Chorismate biosynthesis in Amycolatopsis echigonensis

Class: Metabolic intermediate biosynthesis. Proteins placed by automatic annotation (unreviewed entries).

Sub-pathway: chorismate from D-erythrose 4-phosphate and phosphoenolpyruvate
Step 1 of 7: 3-deoxy-7-phosphoheptulonate synthase (EC 2.5.1.54). Genes: ATK30_1369 (A0A2N3W9S5), ATK30_1490 (A0A2N3WA44), ATK30_7038 (A0A2N3WQG1)
  D-erythrose 4-phosphate + phosphoenolpyruvate + H2O = 7-phospho-2-dehydro-3-deoxy-D-arabino-heptonate + phosphate [RHEA:14717]
Step 2 of 7: 3-dehydroquinate synthase (EC 4.2.3.4). Genes: aroB (ATK30_1107, A0A2N3W915)
  7-phospho-2-dehydro-3-deoxy-D-arabino-heptonate = 3-dehydroquinate + phosphate [RHEA:21968]
Step 3 of 7: 3-dehydroquinate dehydratase (EC 4.2.1.10). Genes: aroQ (ATK30_1106, A0A2N3W918), aroQ (ATK30_6671, A0A2N3WPF5)
  3-dehydroquinate = 3-dehydroshikimate + H2O [RHEA:21096]
Step 4 of 7: shikimate dehydrogenase (NADP(+)) (EC 1.1.1.25). Genes: aroE (ATK30_6674, A0A2N3WPF4)
  shikimate + NADP(+) = 3-dehydroshikimate + NADPH + H(+) [RHEA:17737]
Step 5 of 7: shikimate kinase (EC 2.7.1.71). Genes: aroK (ATK30_1108, A0A2N3W902)
  shikimate + ATP = 3-phosphoshikimate + ADP + H(+) [RHEA:13121]
Step 6 of 7: 3-phosphoshikimate 1-carboxyvinyltransferase (EC 2.5.1.19). Genes: aroA (ATK30_7509, A0A2N3WRR0)
  3-phosphoshikimate + phosphoenolpyruvate = 5-O-(1-carboxyvinyl)-3-phosphoshikimate + phosphate [RHEA:21256]
Step 7 of 7: chorismate synthase (EC 4.2.3.5). Genes: aroC (ATK30_1109, A0A2N3W913)
  5-O-(1-carboxyvinyl)-3-phosphoshikimate = chorismate + phosphate [RHEA:21020]
